A KEGG organism pathway
Organism: Methylovulum psychrotolerans (Prokaryotes > Bacteria > other Gammaproteobacteria > Methylovulum)
Genes are placed on KEGG's reference pathway by orthology. The organism may not use every step.

Reactions
Trinitrotoluene => 4-Hydroxylamino-2,6-dinitrotoluene. Trinitrotoluene + 2 NADPH + 2 H+ <=> 4-Hydroxylamino-2,6-dinitrotoluene + 2 NADP+ + H2O (R08014, EC 1.-.-.-). Catalysed by N-ethylmaleimide reductase: CEK71_08145.
2,4-Diamino-6-nitrotoluene <=> 2,4-Diamino-6-hydroxylaminotoluene (R08034, EC 1.12.99.6). Catalysed by hydrogenase large subunit: CEK71_19165; hydrogenase small subunit: CEK71_19160; uptake hydrogenase small subunit: CEK71_07410; uptake hydrogenase large subunit: CEK71_07405, CEK71_19210.
Trinitrotoluene => 4-Hydroxylamino-2,6-dinitrotoluene. Trinitrotoluene + 2 NADH + 2 H+ <=> 4-Hydroxylamino-2,6-dinitrotoluene + 2 NAD+ + H2O (R08017, EC 1.-.-.-). Catalysed by N-ethylmaleimide reductase: CEK71_08145.
Trinitrotoluene => 2-Hydroxylamino-4,6-dinitrotoluene. Trinitrotoluene + 2 NADH + 2 H+ <=> 2-Hydroxylamino-4,6-dinitrotoluene + 2 NAD+ + H2O (R08042, EC 1.-.-.-). Catalysed by N-ethylmaleimide reductase: CEK71_08145.

The pathway described above: Nitrotoluene degradation - Methylovulum psychrotolerans
KEGG pathway mpsy00633
Class: Metabolism > Xenobiotics biodegradation and metabolism
